Pathway: Novobiocin biosynthesis - Deinococcus rubellus
KEGG pathway drb00401
Organism: Deinococcus rubellus (Prokaryotes > Bacteria > Deinococcota > Deinococcus)
Derived from the reference map by orthology, which does not show that the pathway is active here.
Class: Metabolism > Biosynthesis of other secondary metabolites

## Reactions
- L-Tyrosine <=> 3-(4-Hydroxyphenyl)pyruvate. L-Tyrosine + 2-Oxoglutarate <=> 3-(4-Hydroxyphenyl)pyruvate + L-Glutamate (R00734, EC 2.6.1.1, 2.6.1.9). Catalysed by aspartate aminotransferase: N0D28_08810; histidinol-phosphate aminotransferase: N0D28_02695.
- Prephenate => 3-(4-Hydroxyphenyl)pyruvate. Prephenate + NAD+ <=> 3-(4-Hydroxyphenyl)pyruvate + CO2 + NADH + H+ (R01728, EC 1.3.1.12). Catalysed by prephenate dehydrogenase: N0D28_14305.
